Organism: Triticum turgidum

Inferred computationally, by protein orthology, from the curated rice pathway; names of forms and residue numbers follow that pathway's proteins.

Steps in order:

Step 1: Folatepolyglutamate(n)
Reaction: a folylpolyglutamate(n+1) -> L-Glu + a folylpolyglutamate(n)
Location: cytosol
Catalyst: TRITD1Bv1G186810, gamma-glutamyl-peptidase activity (EC 3.4.19.9)
Where:
  L-Glu = L-glutamate(1-)
Followed by: step 2

Step 2: a folylpolyglutamate(n)+L-glutamate+ATP->a folylpolyglutamate(n+1)+phosphate+ADP
Reaction: a folylpolyglutamate(n) + L-Glu + ATP -> a folylpolyglutamate(n+1) + Pi + ADP
Location: cytosol
Catalyst: Tetrahydrofolate synthase., tetrahydrofolylpolyglutamate synthase activity (EC 6.3.2.17)
Where:
  Tetrahydrofolate synthase. = any of Homologues of folylpolyglutamate synthetase (LOC_OS10G35940.1), Homologues of folylpolyglutamate synthase (LOC_OS03G02030.1)
  Homologues of folylpolyglutamate synthetase (LOC_OS10G35940.1) = any of TRITD1Av1G111900, TRITD1Bv1G112470
  Homologues of folylpolyglutamate synthase (LOC_OS03G02030.1) = any of TRITD5Av1G257300, TRITD0Uv1G036950
Followed by: step 1

Participating genes (5): TRITD0Uv1G036950, TRITD1Av1G111900, TRITD1Bv1G112470, TRITD1Bv1G186810, TRITD5Av1G257300

Pathway: Folate polyglutamylation II
Plant Reactome R-TTU-1119484; GO: tetrahydrofolylpolyglutamate biosynthetic process (GO:0046901)

Part of: Cofactor biosyntheses